L-methionine biosynthesis via de novo pathway in Congregibacter litoralis KT71

Class: Amino-acid biosynthesis. Proteins placed by automatic annotation (unreviewed entries).

Sub-pathway: L-homoserine from L-aspartate
Step 1 of 3: aspartate kinase (EC 2.7.2.4). Genes: KT71_18871 (A4ACW7)
  L-aspartate + ATP = 4-phospho-L-aspartate + ADP [RHEA:23776]
Step 2 of 3: aspartate-semialdehyde dehydrogenase (EC 1.2.1.11). Genes: asd (KT71_002185, V7HT65)
  L-aspartate 4-semialdehyde + phosphate + NADP(+) = 4-phospho-L-aspartate + NADPH + H(+) [RHEA:24284]
Step 3 of 3: homoserine dehydrogenase (EC 1.1.1.3). Genes: KT71_18167 (A4ADF7)
  L-homoserine + NAD(+) = L-aspartate 4-semialdehyde + NADH + H(+) [RHEA:15757]

Sub-pathway: O-succinyl-L-homoserine from L-homoserine
Step 1 of 1: homoserine O-succinyltransferase (EC 2.3.1.46). Genes: metXS (KT71_05180, A4A9D3)
  L-homoserine + succinyl-CoA = O-succinyl-L-homoserine + CoA [RHEA:22008]

Sub-pathway: L-homocysteine from O-succinyl-L-homoserine
Step 1 of 1. Genes: metZ (KT71_14814, A4A851)
  O-succinyl-L-homoserine + hydrogen sulfide = L-homocysteine + succinate [RHEA:27826]

Sub-pathway: L-methionine from L-homocysteine (MetH route)
Step 1 of 1: methionine synthase (EC 2.1.1.13). Genes: KT71_15561 (A4A4H1)
  (6S)-5-methyl-5,6,7,8-tetrahydrofolate + L-homocysteine = (6S)-5,6,7,8-tetrahydrofolate + L-methionine [RHEA:11172]
